One subsystem of KBase model GCF_000968135.1, a genome-scale metabolic model of Magnetospira sp. QH-2: 20 reactions and 29 genes.
The model file names no subsystems; reactions are grouped by the subsystem or pathway that their identifiers have in BiGG, VMH, KEGG or MetaCyc, so a group may be only a fragment of its pathway.

- ATP + Pyruvate <=> ADP + Phosphoenolpyruvate + H+ in the cytosol. ATP:pyruvate 2-O-phosphotransferase (EC 2.7.1.40), encoded by MGMAQ_RS10620.
- 2-Phospho-D-glycerate <=> H2O + Phosphoenolpyruvate in the cytosol. 2-phospho-D-glycerate hydro-lyase (phosphoenolpyruvate-forming) (EC 4.2.1.11), encoded by MGMAQ_RS09870.
- NAD + Phosphate + Glyceraldehyde3-phosphate <=> NADH + H+ + 1,3-Bisphospho-D-glycerate in the cytosol. D-Glyceraldehyde-3-phosphate:NAD+ oxidoreductase(phosphorylating) (EC 1.2.1.12, 1.2.1.59), encoded by MGMAQ_RS06595 and MGMAQ_RS00460.
- ATP + 3-Phosphoglycerate <=> ADP + 1,3-Bisphospho-D-glycerate in the cytosol. ATP:3-phospho-D-glycerate 1-phosphotransferase (EC 2.7.2.3), encoded by MGMAQ_RS15330.
- H2O + 1,3-Bisphospho-D-glycerate => Phosphate + H+ + 3-Phosphoglycerate in the cytosol. 3-Phospho-D-glyceroyl phosphate phosphohydrolase (EC 3.6.1.7), encoded by MGMAQ_RS13050.
- 2-Phospho-D-glycerate <=> 3-Phosphoglycerate in the cytosol. 2-Phospho-D-glycerate 2,3-phosphomutase (EC 5.4.2.1, 5.4.2.11, 5.4.2.12), encoded by MGMAQ_RS14770 or MGMAQ_RS14430.
- Oxaloacetate + GTP => CO2 + GDP + Phosphoenolpyruvate in the cytosol. GTP:oxaloacetate carboxy-lyase (adding GTP;phosphoenolpyruvate-forming) (EC 4.1.1.32), encoded by MGMAQ_RS15215.
- Glyceraldehyde3-phosphate <=> Glycerone-phosphate in the cytosol. D-glyceraldehyde-3-phosphate aldose-ketose-isomerase (EC 5.3.1.1), encoded by MGMAQ_RS09900.
- ADPglucose + glycogen(n-1) <=> ADP + Glycogen in the cytosol. glycogen synthase (ADPGlc) (EC 2.4.1.21), encoded by MGMAQ_RS09670 and MGMAQ_RS15400 and MGMAQ_RS05190.
- NAD + Ethanol <=> NADH + H+ + Acetaldehyde in the cytosol. Ethanol:NAD+ oxidoreductase (EC 1.1.1.1, 1.1.1.71), encoded by MGMAQ_RS04180 and MGMAQ_RS01055.
- H2O + NAD + Acetaldehyde => NADH + Acetate + 2 H+ in the cytosol. Acetaldehyde:NAD+ oxidoreductase (EC 1.2.1.3, 1.2.1.5), encoded by MGMAQ_RS00730.
- ATP + CoA + Acetate <=> PPi + AMP + Acetyl-CoA + H+ in the cytosol. Acetate:CoA ligase (AMP-forming) (EC 6.2.1.1), encoded by MGMAQ_RS11805 and MGMAQ_RS17085.
- Acetyl-CoA + Dihydrolipoamide <=> CoA + S-Acetyldihydrolipoamide in the cytosol. acetyl-CoA:enzyme N6-(dihydrolipoyl)lysine S-acetyltransferase (EC 2.3.1.12), encoded by MGMAQ_RS09840.
- Lipoamide + 2-Hydroxyethyl-ThPP <=> TPP + S-Acetyldihydrolipoamide in the cytosol. 2-(alpha-Hydroxyethyl)thiamine diphosphate:lipoamide (EC 1.2.4.1), encoded by MGMAQ_RS09850 and MGMAQ_RS09845.
- Pyruvate + TPP + H+ => CO2 + 2-Hydroxyethyl-ThPP in the cytosol. pyruvate:thiamin diphosphate acetaldehydetransferase (decarboxylating) (EC 1.2.4.1, 2.2.1.6, 4.1.1.1), encoded by (MGMAQ_RS15775 and MGMAQ_RS11765 and MGMAQ_RS11770) or (MGMAQ_RS09850 and MGMAQ_RS09845).
- Glucose-1-phosphate <=> D-glucose-6-phosphate in the cytosol. alpha-D-Glucose 1-phosphate 1,6-phosphomutase (EC 5.4.2.2, 5.4.2.5), encoded by MGMAQ_RS07350.
- D-glucose-6-phosphate <=> beta-D-Glucose 6-phosphate in the cytosol. alpha-D-Glucose 6-phosphate ketol-isomerase (EC 5.1.3.15, 5.3.1.9), encoded by MGMAQ_RS02285.
- beta-D-Glucose 6-phosphate <=> D-fructose-6-phosphate in the cytosol. beta-D-Glucose 6-phosphate ketol-isomerase (EC 5.3.1.9), encoded by MGMAQ_RS02285.
- ATP + beta-D-Glucose <=> ADP + H+ + beta-D-Glucose 6-phosphate in the cytosol. ATP:beta-D-glucose 6-phosphotransferase (EC 2.7.1.1, 2.7.1.2), encoded by MGMAQ_RS18125.
- D-Glucose <=> beta-D-Glucose in the cytosol. D-glucose 1-epimerase (EC 5.1.3.3), encoded by MGMAQ_RS13020 and MGMAQ_RS15715.

Genes: MGMAQ_RS09850, MGMAQ_RS09845, MGMAQ_RS10620, MGMAQ_RS06595, MGMAQ_RS00460, MGMAQ_RS00730, MGMAQ_RS15215, MGMAQ_RS02285, MGMAQ_RS09900, MGMAQ_RS09670, MGMAQ_RS15400, MGMAQ_RS05190, MGMAQ_RS09840, MGMAQ_RS18125, MGMAQ_RS15330, MGMAQ_RS14770, MGMAQ_RS14430, MGMAQ_RS13050, MGMAQ_RS04180, MGMAQ_RS01055, MGMAQ_RS15775, MGMAQ_RS11765, MGMAQ_RS11770, MGMAQ_RS09870, MGMAQ_RS11805, MGMAQ_RS17085, MGMAQ_RS07350, MGMAQ_RS13020, MGMAQ_RS15715

Subsystem: Glycolysis / Gluconeogenesis